DTDP-L-rhamnose biosynthesis in Chryseobacterium oranimense

Class: Carbohydrate biosynthesis. Proteins placed by automatic annotation (unreviewed entries).

Member: dTDP-4-dehydrorhamnose 3,5-epimerase (EC 5.1.3.13). Genes: SAMN05421866_1240 (A0A1M5LY69)
  dTDP-4-dehydro-6-deoxy-alpha-D-glucose = dTDP-4-dehydro-beta-L-rhamnose [RHEA:16969]
Member: dTDP-4-dehydrorhamnose reductase (EC 1.1.1.133). Genes: SAMN05421866_3954 (A0A1M5W816)
  dTDP-beta-L-rhamnose + NADP(+) = dTDP-4-dehydro-beta-L-rhamnose + NADPH + H(+) [RHEA:21796]
